Organism: Verminephrobacter eiseniae EF01-2. Proteins placed by automatic annotation (unreviewed entries).

Sub-pathway: L-tryptophan from chorismate
Step 1 of 5: anthranilate synthase (EC 4.1.3.27). Genes: trpE (Veis_1212, A1WH76)
  chorismate + L-glutamine = anthranilate + pyruvate + L-glutamate + H(+) [RHEA:21732]
Step 3 of 5: phosphoribosylanthranilate isomerase (EC 5.3.1.24). Genes: trpF (Veis_4869, A1WSF2)
  N-(5-phospho-beta-D-ribosyl)anthranilate = 1-(2-carboxyphenylamino)-1-deoxy-D-ribulose 5-phosphate [RHEA:21540]
Step 5 of 5: tryptophan synthase (EC 4.2.1.20). Genes: Veis_1286 (A1WHE7)
  (1S,2R)-1-C-(indol-3-yl)glycerol 3-phosphate + L-serine = D-glyceraldehyde 3-phosphate + L-tryptophan + H2O [RHEA:10532]

Pathway: L-tryptophan biosynthesis (amino-acid biosynthesis) in Verminephrobacter eiseniae EF01-2.
